7,8-dihydroneopterin triphosphate biosynthesis in Psophia crepitans

Class: Cofactor biosynthesis. Proteins placed by automatic annotation (unreviewed entries).

Sub-pathway: 7,8-dihydroneopterin triphosphate from GTP
Step 1 of 1: GTP cyclohydrolase I (EC 3.5.4.16). Genes: Gch1 (PSOCRE_R14577, A0A7K9XB36)
  GTP + H2O = 7,8-dihydroneopterin 3'-triphosphate + formate + H(+) [RHEA:17473]
